A KEGG organism pathway
Organism: Brassica napus (rape) (Eukaryotes > Plants > Eudicots > Mustard family)
The steps and any description are KEGG's general ones. This genome's genes are matched to them by orthology.

Reactions:
* Phosphatidate => 1,2-Diacyl-sn-glycerol. Phosphatidate + H2O <=> 1,2-Diacyl-sn-glycerol + Orthophosphate (R02239, EC 3.1.3.4). Catalysed by phosphatidate phosphatase LPIN: 106349531, 106452750, 106447071, 106427967, 106396594, 106406681, 111215781; diacylglycerol diphosphate phosphatase / phosphatidate phosphatase: 106412189, 106349443, 106382859, 106438945, 106397630, 106365467, 106432056, 106436130, 111216077.
* 1,2-Diacyl-sn-glycerol => Phosphatidate. ATP + 1,2-Diacyl-sn-glycerol <=> ADP + Phosphatidate (R02240, EC 2.7.1.107). Catalysed by diacylglycerol kinase (ATP): 106359141, 106347935, 106348192, 106357701, 106368797, 106368843, 106438584, 106422770, 106445409, 106415073, 106447950, 106436710, 106380516, 106375910, 106377606, 106382911, 106380430, 106380515, 106384992, 106385015, 106392327, 106388809, 106387192, 106409688, 111211784, 106363742.
* Phosphatidylcholine => Choline phosphate + 1,2-Diacyl-sn-glycerol. Phosphatidylcholine + H2O <=> 1,2-Diacyl-sn-glycerol + Choline phosphate (R01312, EC 3.1.4.3). Catalysed by phospholipase C: 106365514.
* Phosphatidylcholine => 1-Acyl-sn-glycero-3-phosphocholine. Phosphatidylcholine + H2O <=> 1-Acyl-sn-glycero-3-phosphocholine + Fatty acid (R01315, EC 3.1.1.4). Catalysed by TAG lipase / steryl ester hydrolase / phospholipase A2 / LPA acyltransferase: 106356852, 106445914, 106428475, 106424050, 106377451, 106372515, 106372666, 106389096, 106410713, 111204220.
* 1-Acyl-sn-glycero-3-phosphocholine => Phosphatidylcholine. Acyl-CoA + 1-Acyl-sn-glycero-3-phosphocholine <=> CoA + Phosphatidylcholine (R01318, EC 2.3.1.23). Catalysed by lysophospholipid acyltransferase: 106358563, 106351974, 106366531, 106445570.
* sn-Glycerol 3-phosphate <=> Glycerone phosphate. sn-Glycerol 3-phosphate + NAD+ <=> Glycerone phosphate + NADH + H+ (R00842, EC 1.1.1.8). Catalysed by glycerol-3-phosphate dehydrogenase (NAD+): 106352802, 106352694, 106450659, 106446171, 106446172, 106452882, 106447514, 106437983, 106391614, 106400971, 106394561, 106396766, 106406819.
* 1-Acyl-sn-glycerol 3-phosphate => Phosphatidate. Phosphatidate + CoA <=> 1-Acyl-sn-glycerol 3-phosphate + Acyl-CoA (R02241, EC 2.3.1.51). Catalysed by 1-acyl-sn-glycerol-3-phosphate acyltransferase: 106441094, 106408949, 106408950; lysocardiolipin and lysophospholipid acyltransferase: 106353658, 106446845, 106425241, 106425247, 106451924, 106387253, 106417661, 111211440, 111211718; lysophospholipid acyltransferase: 106358563, 106351974, 106366531, 106445570; lysophosphatidic acid acyltransferase / lysophosphatidylinositol acyltransferase: 106380147, 106410641, 106376348, 106368197, 106353228, 106353607; TAG lipase / steryl ester hydrolase / phospholipase A2 / LPA acyltransferase: 106356852, 106445914, 106428475, 106424050, 106377451, 106372515, 106372666, 106389096, 106410713, 111204220.
* sn-Glycerol 3-phosphate <=> Glycerone phosphate. sn-Glycerol 3-phosphate + FAD <=> Glycerone phosphate + FADH2 (R00848, EC 1.1.5.3). Catalysed by glycerol-3-phosphate dehydrogenase: 106346180, 106357428, 106430737, 106452676, 106377167, 106377168, 106381201, 111213871, 111207156, 111212280.
* sn-Glycerol 3-phosphate => 1-Acyl-sn-glycerol 3-phosphate. sn-Glycerol 3-phosphate + Acyl-CoA <=> 1-Acyl-sn-glycerol 3-phosphate + CoA (R00851, EC 2.3.1.15). Catalysed by glycerol-3-phosphate O-acyltransferase: 106367117, 106441653, 106381951, 106387548, 106418974; glycerol-3-phosphate O-acyltransferase 3/4: 106365755, 106453780, 106371616, 106375261; glycerol-3-phosphate acyltransferase: 106370865, 106447658, 106358370, 106429324, 106345512, 106354755, 106370914, 106426094, 106438654, 106435728, 106435729, 106422882, 106429323, 106435594, 106453443, 106434955, 106434164, 106434165, 106432203, 106426630, 106427079, 106377375, 106388796, 106388797, 106400894, 106402301, 106405634, 106405546, 106415493, 106419242, 111206381, 111201229.
* CDP-glycerol => sn-Glycerol 3-phosphate. CDP-glycerol + H2O <=> CMP + sn-Glycerol 3-phosphate (R00855, EC 3.6.1.16). Catalysed by manganese-dependent ADP-ribose/CDP-alcohol diphosphatase: 111198213, 111198217.
* Acyl-CoA + sn-Glycerol 3-phosphate => 2-Acyl-sn-glycerol 3-phosphate. sn-Glycerol 3-phosphate + Acyl-CoA <=> 2-Acyl-sn-glycerol 3-phosphate + CoA (R06872, EC 2.3.1.198). Catalysed by glycerol-3-phosphate acyltransferase: 106370865, 106447658, 106358370, 106429324, 106345512, 106354755, 106370914, 106426094, 106438654, 106435728, 106435729, 106422882, 106429323, 106435594, 106453443, 106434955, 106434164, 106434165, 106432203, 106426630, 106427079, 106377375, 106388796, 106388797, 106400894, 106402301, 106405634, 106405546, 106415493, 106419242, 111206381, 111201229.
* Phosphatidylethanolamine => Ethanolamine phosphate + 1,2-Diacyl-sn-glycerol. Phosphatidylethanolamine + H2O <=> 1,2-Diacyl-sn-glycerol + Ethanolamine phosphate (R02052, EC 3.1.4.3). Catalysed by phospholipase C: 106365514.
* Phosphatidylethanolamine => 1-Acyl-sn-glycero-3-phosphoethanolamine. Phosphatidylethanolamine + H2O <=> 1-Acyl-sn-glycero-3-phosphoethanolamine + Fatty acid (R02053, EC 3.1.1.4). Catalysed by TAG lipase / steryl ester hydrolase / phospholipase A2 / LPA acyltransferase: 106356852, 106445914, 106428475, 106424050, 106377451, 106372515, 106372666, 106389096, 106410713, 111204220.
* 1-Acyl-sn-glycero-3-phosphoethanolamine => Phosphatidylethanolamine. Phosphatidylethanolamine + CoA <=> 1-Acyl-sn-glycero-3-phosphoethanolamine + Acyl-CoA (R04480, EC 2.3.1.23). Catalysed by lysophospholipid acyltransferase: 106358563, 106351974, 106366531, 106445570.
* Phosphatidylglycerol => 1,2-Diacyl-sn-glycerol + 1,2-Diacyl-sn-glycerol. Phosphatidylglycerol + H2O <=> 1,2-Diacyl-sn-glycerol + sn-Glycerol 3-phosphate (R02027, EC 3.1.4.3). Catalysed by phospholipase C: 106365514.
* Monolysocardiolipin => Cardiolipin. Acyl-CoA + Monolysocardiolipin <=> CoA + Cardiolipin (R09037, EC 2.3.1.-). Catalysed by lysocardiolipin and lysophospholipid acyltransferase: 106353658, 106446845, 106425241, 106425247, 106451924, 106387253, 106417661, 111211440, 111211718.
* 1-Acylglycerophosphoinositol => 1-Phosphatidyl-D-myo-inositol. Acyl-CoA + 1-Acylglycerophosphoinositol <=> CoA + 1-Phosphatidyl-D-myo-inositol (R09034, EC 2.3.1.-). Catalysed by lysocardiolipin and lysophospholipid acyltransferase: 106353658, 106446845, 106425241, 106425247, 106451924, 106387253, 106417661, 111211440, 111211718; lysophospholipid acyltransferase: 106358563, 106351974, 106366531, 106445570; lysophosphatidic acid acyltransferase / lysophosphatidylinositol acyltransferase: 106380147, 106410641, 106376348, 106368197, 106353228, 106353607.
* 1-Acyl-sn-glycero-3-phosphoserine => Phosphatidylserine. Acyl-CoA + 1-Acyl-sn-glycero-3-phosphoserine <=> CoA + Phosphatidylserine (R09035, EC 2.3.1.-). Catalysed by lysophospholipid acyltransferase: 106358563, 106351974, 106366531, 106445570.
* 1-Acyl-sn-glycero-3-phosphoglycerol => Phosphatidylglycerol. Acyl-CoA + 1-Acyl-sn-glycero-3-phosphoglycerol <=> CoA + Phosphatidylglycerol (R09036, EC 2.3.1.-). Catalysed by lysocardiolipin and lysophospholipid acyltransferase: 106353658, 106446845, 106425241, 106425247, 106451924, 106387253, 106417661, 111211440, 111211718; lysophospholipid acyltransferase: 106358563, 106351974, 106366531, 106445570.

Other genes on the map:
* 106383367: golgin subfamily

Name of this pathway: Glycerophospholipid metabolism - Brassica napus (rape)
KEGG pathway bna00564
Class: Metabolism > Lipid metabolism

Modules complete in this genome:
* Phosphatidylethanolamine (PE) biosynthesis, ethanolamine => PE (M00092)
